441162.11 (emmamglass/ProbioticsAndWomensHealth): Fatty Acid Degradation
Organism: Burkholderia oklahomensis C6786
11 reactions and 59 genes.
The model file names no subsystems; reactions are grouped by the subsystem or pathway that their identifiers have in BiGG, VMH, KEGG or MetaCyc, so a group may be only a fragment of its pathway.
Identifiers like bic:LMTR13_05485 are KEGG genes, often of other species, which seem to stand in for this genome's matching genes.

reaction | equation | compartment | EC | gene rule | PMID
Butanoyl-CoA:oxygen 2-oxidoreductase | Butyryl-CoA + FAD <-> Crotonyl-CoA + FADH2 | cytosol | 1.3.3.6, 1.3.8.1, 1.3.99.- | bic:LMTR13_05485 or boc:BG90_1104 or pmy:Pmen_2037 or boc:BG90_2777 or reh:H16_B0752 or tmo:TMO_0697 or boz:DBV39_08730 or ctc:CTC_01387 or boc:BG90_34 or bok:DM82_647 or boc:BG90_981 or rpc:RPC_0737 or halp:DOS48_07205 or boc:BG90_4532 or eke:EK0264_13625 or boc:BG90_3402 or ret:RHE_PC00069 or fnu:FN1424 or fre:Franean1_4497 or boc:BG90_4327 or fil:BN1229_v1_0112 or pseq:AD006_00390 or psey:GU243_03785 | -
Probable Enoyl-Coa Hydratase/Isomerase | H2O + Crotonyl-CoA <-> (S)-3-Hydroxybutyryl-CoA | cytosol | 4.2.1.-, 4.2.1.17, 4.2.1.55 | bok:DM82_3604 or boc:BG90_5392 or dex:HWD60_13890 or afu:AF_0435 or nbr:O3I_010030 or svu:B1H20_33595 or boc:BG90_1514 or scy:SCATT_50870 or bok:DM82_2716 | -
Long-Chain-3-Hydroxyacyl-Coa Dehydrogenase | NAD + (S)-3-Hydroxybutyryl-CoA <-> NADH + H+ + Acetoacetyl-CoA | cytosol | 1.1.1.211, 1.1.1.35 | cbw:RR42_s3042 or boc:BG90_944 or frt:F7308_0833 or boc:BG90_3114 or bok:DM82_3634 or boc:BG90_1514 | -
Acetyl-Coa C-Acyltransferase, Putative / 3-Ketoacyl-Coa Thiolase, Putative | 2 Acetyl-CoA <-> CoA + Acetoacetyl-CoA | cytosol | 2.3.1.9 | bok:DM82_1469 or bok:DM82_3221 or bgd:bgla_1g20100 or bok:DM82_3586 or bok:DM82_1447 or boc:BG90_3116 | -
(S)-3-Hydroxybutanoyl-CoA 3-epimerase | (S)-3-Hydroxybutyryl-CoA <-> (R)-3-Hydroxybutanoyl-CoA | cytosol | 5.1.2.3 | boc:BG90_1514 | -
Glutaryl-CoA:(acceptor) 2,3-oxidoreductase (decarboxylating) | Glutaryl-CoA + FAD + H+ <-> CO2 + Crotonyl-CoA + FADH2 | cytosol | 1.3.99.7 | bok:DM82_2415 | -
Lauroyl-CoA:(acceptor) 2,3-oxidoreductase | (2E)-Dodecenoyl-CoA + FADH2 -> Lauroyl-CoA + FAD | cytosol | 1.3.3.6, 1.3.99.-, 1.3.99.13 | bic:LMTR13_05485 or boc:BG90_1104 or boc:BG90_2777 or tmo:TMO_0697 or boz:DBV39_08730 or boc:BG90_34 or bok:DM82_647 or boc:BG90_981 or rpc:RPC_0737 or halp:DOS48_07205 or boc:BG90_4532 or eke:EK0264_13625 or boc:BG90_3402 or fre:Franean1_4497 or boc:BG90_4327 or fil:BN1229_v1_0112 or pseq:AD006_00390 or psey:GU243_03785 | -
Octanoyl-CoA:oxygen 2-oxidoreductase | (2E)-Octenoyl-CoA + FADH2 -> Octanoyl-CoA + FAD | cytosol | 1.3.3.6, 1.3.99.-, 1.3.99.13 | bic:LMTR13_05485 or boc:BG90_1104 or boc:BG90_2777 or tmo:TMO_0697 or boz:DBV39_08730 or boc:BG90_34 or bok:DM82_647 or boc:BG90_981 or rpc:RPC_0737 or halp:DOS48_07205 or boc:BG90_4532 or eke:EK0264_13625 or boc:BG90_3402 or fre:Franean1_4497 or boc:BG90_4327 or fil:BN1229_v1_0112 or pseq:AD006_00390 or psey:GU243_03785 | -
Decanoyl-CoA:(acceptor) 2,3-oxidoreductase | (2E)-Decenoyl-CoA + FADH2 -> Decanoyl-CoA + FAD | cytosol | 1.3.3.6, 1.3.99.-, 1.3.99.13 | bic:LMTR13_05485 or boc:BG90_1104 or boc:BG90_2777 or tmo:TMO_0697 or boz:DBV39_08730 or boc:BG90_34 or bok:DM82_647 or boc:BG90_981 or rpc:RPC_0737 or halp:DOS48_07205 or boc:BG90_4532 or eke:EK0264_13625 or boc:BG90_3402 or fre:Franean1_4497 or boc:BG90_4327 or fil:BN1229_v1_0112 or pseq:AD006_00390 or psey:GU243_03785 | -
primary_alcohol:NAD+ oxidoreductase | 1-Alcohol + NAD <-> NADH + H+ + RCHO | cytosol | 1.1.1.1, 1.1.1.71 | reh:H16_B0517 or xom:XOO1325 or bul:BW21_1944 or std:SPPN_10495 or ctm:Cabther_A1652 or bok:DM82_6236 or rpb:RPB_1148 or rpa:RPA2018 or boc:BG90_4456 or bok:DM82_212 | -
Aldehyde:NAD+ oxidoreductase | H2O + NAD + RCHO <-> Fatty acid + NADH + 2 H+ | cytosol | 1.2.1.3, 1.2.1.5 | bxe:Bxe_A0172 or sld:T261_0279 or bok:DM82_450 or boc:BG90_3256 or bok:DM82_5641 | -

Genes: bic:LMTR13_05485, boc:BG90_1104, pmy:Pmen_2037, boc:BG90_2777, reh:H16_B0752, tmo:TMO_0697, boz:DBV39_08730, ctc:CTC_01387, boc:BG90_34, bok:DM82_647, boc:BG90_981, rpc:RPC_0737, halp:DOS48_07205, boc:BG90_4532, eke:EK0264_13625, boc:BG90_3402, ret:RHE_PC00069, fnu:FN1424, fre:Franean1_4497, boc:BG90_4327, fil:BN1229_v1_0112, pseq:AD006_00390, psey:GU243_03785, bok:DM82_1469, bok:DM82_3221, bgd:bgla_1g20100, bok:DM82_3586, bok:DM82_1447, boc:BG90_3116, bok:DM82_3604, boc:BG90_5392, dex:HWD60_13890, afu:AF_0435, nbr:O3I_010030, svu:B1H20_33595, boc:BG90_1514, scy:SCATT_50870, bok:DM82_2716, bxe:Bxe_A0172, sld:T261_0279, bok:DM82_450, boc:BG90_3256, bok:DM82_5641, cbw:RR42_s3042, boc:BG90_944, frt:F7308_0833, boc:BG90_3114, bok:DM82_3634, bok:DM82_2415, reh:H16_B0517, xom:XOO1325, bul:BW21_1944, std:SPPN_10495, ctm:Cabther_A1652, bok:DM82_6236, rpb:RPB_1148, rpa:RPA2018, boc:BG90_4456, bok:DM82_212